7,8-dihydroneopterin triphosphate biosynthesis in Tilletiaria anomala UBC 951

Class: Cofactor biosynthesis. Proteins placed by automatic annotation (unreviewed entries).

Other members. Genes: K437DRAFT_228716 (A0A066V9Y3)
